isoleucine degradation I

Organism: Populus trichocarpa
Source: PoplarCyc Gramene table (computationally predicted pathway/genome database)

Reaction steps:
1. L-isoleucine + 2-oxoglutarate => L-glutamate + (3S)-3-methyl-2-oxopentanoate (EC 2.6.1.42; BRANCHED-CHAINAMINOTRANSFERILEU-RXN)
   enzyme: branched-chain-amino-acid transaminase, encoded by GDPS-52995, GDPS-49189, GDPS-45576, GDPS-52662, GDPS-47714, GDPS-46300, GDPS-52661
2. (3S)-3-methyl-2-oxopentanoate + NAD+ + coenzyme A <=> 2-methylbutanoyl-CoA + NADH + CO2 (EC 1.2.1.25; 2KETO-3METHYLVALERATE-RXN)
   no enzyme is linked to this step in the database
3. 2-methylbutanoyl-CoA + an oxidized electron-transfer flavoprotein + H+ => (E)-2-methylcrotonoyl-CoA + a reduced electron-transfer flavoprotein (EC 1.3.8.5; 2-METHYLACYL-COA-DEHYDROGENASE-RXN)
   no enzyme is linked to this step in the database
4. (E)-2-methylcrotonoyl-CoA + H2O => (2S,3S)-3-hydroxy-2-methylbutanoyl-CoA (EC 4.2.1.17; TIGLYLCOA-HYDROXY-RXN)
   enzyme: enoyl-CoA hydratase, encoded by GDPS-47452, GDPS-48851, GDPS-51430, GDPS-48813, GDPS-48801
5. NAD+ + (2S,3S)-3-hydroxy-2-methylbutanoyl-CoA => H+ + NADH + 2-methylacetoacetyl-CoA (EC 1.1.1.178; 1.1.1.178-RXN)
   no enzyme is linked to this step in the database
6. 2-methylacetoacetyl-CoA + coenzyme A <=> propanoyl-CoA + acetyl-CoA (EC 2.3.1.16; METHYLACETOACETYLCOATHIOL-RXN)
   enzyme: acetyl-CoA C-acetyltransferase, encoded by GDPS-52987, GDPS-46796

Genes (14): GDPS-52995, GDPS-49189, GDPS-45576, GDPS-52662, GDPS-47714, GDPS-46300, GDPS-52661, GDPS-47452, GDPS-48851, GDPS-51430, GDPS-48813, GDPS-48801, GDPS-52987, GDPS-46796

Identifier: ILEUDEG-PWY
Pathway class: L-isoleucine Degradation
Linked pathways: propanoyl-CoA -> propanoyl CoA degradation I
Evidence in the reference record: computational

Summary (from the reference record of this pathway):
In plants the branched-chain amino acids, leucine, isoleucine and valine, can be broken down. The end products of the catabolic pathways, acetyl-CoA, propionyl-CoA and acetoacetate, enter the TCA cycle to generate energy. The branched-chain amino acids promote their own degradations, but only during seed germination, senescence, or under sugar starvation. It suggests the degradation pathways provide alternative carbon sources for the plant during severe conditions. In addition, the branched-chain amino acids and their derived alpha-keto acids are cytotoxic. Thus the degradation pathways may be an important detoxification mechanism to prevent their build-up. Degradation of the three branched-chain amino acids shares the same enzymes for the initial steps. All the Arabidopsis enzymes for leucine degradation have been detected in mitochondria [PMID 14764908], suggesting a mitochondrial location of the pathway. A few later step enzymes for isoleucine and valine degradation were not detected in this organelle. Rather, they were found in peroxisomes. It is possible that the degradation of isoleucine and valine spans mitochondria and peroxisomes in Arabidopsis [PMID 14764908]. In some other plants including mung bean and sunflower, isolated peroxisomes can convert labeled branched-chain amino acids to propionyl- and acetyl-CoAs. It indicates peroxisomes could be the sole location of branched-chain amino acid degradation pathways in certain species [PMID 16666252, 16667190].
